Organism: Infirmifilum uzonense. Proteins placed by automatic annotation (unreviewed entries).

Sub-pathway: UDP from UMP (UMPK route)
Step 1 of 1: UMP kinase (EC 2.7.4.22). Genes: MA03_07010 (A0A0F7FI36)
  UMP + ATP = UDP + ADP [RHEA:24400]

Sub-pathway: CTP from UDP
Step 2 of 2: CTP synthase (glutamine hydrolyzing) (EC 6.3.4.2). Genes: MA03_04040 (A0A0F7FHA7)
  UTP + L-glutamine + ATP + H2O = CTP + L-glutamate + ADP + phosphate + 2 H(+) [RHEA:26426]

Pathway: CTP biosynthesis via de novo pathway (pyrimidine metabolism) in Infirmifilum uzonense.
